One subsystem of EMBL GEMs Moraxella osloensis CCUG 350, a genome-scale metabolic model of Moraxella osloensis CCUG 350: 15 reactions and 5 genes.
The model file names no subsystems; reactions are grouped by the subsystem or pathway that their identifiers have in BiGG, VMH, KEGG or MetaCyc, so a group may be only a fragment of its pathway.

- Arsenate [extracellular space] <-> Arsenate [periplasm]. Arsenate transporter (extracellular to periplasm), encoded by AXE82_RS08360 [WP_062333593_1].
- Butanol [extracellular space] <-> Butanol [periplasm]. Butanol transport via diffusion (extracellular to periplasm), encoded by AXE82_RS08360 [WP_062333593_1].
- Choline sulfate [extracellular space] <-> Choline sulfate [periplasm]. CHOLS LPAREN ex RPAREN, encoded by cysM [WP_062333244_1].
- Chromate [extracellular space] <-> Chromate [periplasm]. Cromate transport via diffusion (extracellular to periplasm), encoded by AXE82_RS08360 [WP_062333593_1].
- Guanine [extracellular space] <-> Guanine [periplasm]. Guanine transport via diffusion (extracellular to periplasm), encoded by AXE82_RS08360 [WP_062333593_1].
- Isobutyrate [extracellular space] <-> Isobutyrate [periplasm]. Isobutyrate transport via diffusion (extracellular to periplasm), encoded by AXE82_RS08360 [WP_062333593_1].
- Oxalate [extracellular space] <-> Oxalate [periplasm]. Oxalate:Formate antiporter (extracellular to periplasm), encoded by AXE82_RS08360 [WP_062333593_1].
- Protoheme [periplasm] -> Protoheme [extracellular space]. Protoheme transport irreversible out via diffusion (periplasm to extracellular), no gene assigned.
- 1-Propanol [extracellular space] <-> 1-Propanol [periplasm]. Propanol transport via diffusion (extracellular to periplasm), encoded by AXE82_RS08360 [WP_062333593_1].
- Toluene [extracellular space] <-> Toluene [periplasm]. Toluene  outer membrane porin transport, encoded by AXE82_RS08360 [WP_062333593_1].
- Uridine [extracellular space] <-> Uridine [periplasm]. Uridine transport via diffusion (extracellular to periplasm), no gene assigned.
- Novobiocin [extracellular space] <-> Novobiocin [periplasm]. Novobiocin transport via diffusion (extracellular to periplasm), spontaneous (no gene).
- H+ [periplasm] + Novobiocin [periplasm] -> H+ [cytosol] + Novobiocin [extracellular space]. Novobiocin transport via TolC system, encoded by AXE82_RS09910 [WP_062334251_1] and WP_062334860.1 and WP_082741494.1.
- Rifampin [extracellular space] <-> Rifampin [periplasm]. Rifampin transport via diffusion (extracellular to periplasm), spontaneous (no gene).
- H+ [periplasm] + Rifampin [periplasm] -> H+ [cytosol] + Rifampin [extracellular space]. Rifampin transport via TolC system, encoded by AXE82_RS09910 [WP_062334251_1] and WP_062334860.1 and WP_082741494.1.

Subsystem: Transport, Outer Membrane